Gut microbiome atlas model msp_0957: Aminoacyl-tRNA biosynthesis
Organism: unclassified Ruminococcaceae (metagenomic species pangenome msp_0957)
18 reactions.
The model file names no subsystems; reactions are grouped by the subsystem or pathway that their identifiers have in BiGG, VMH, KEGG or MetaCyc, so a group may be only a fragment of its pathway.

reaction | equation | compartment | EC | gene rule | PMID
L-Tyrosine:tRNA(Tyr) ligase (AMP-forming) | ATP + H+ + L-Tyrosine + tRNA(Tyr) -> PPi + AMP + L-Tyrosyl-tRNA(Tyr) | cytosol | 6.1.1.1 | - | -
L-Alanine:tRNA(Ala) ligase (AMP-forming) | ATP + L-Alanine + H+ + tRNA(Ala) -> PPi + AMP + L-Alanyl-tRNA | cytosol | 6.1.1.7 | - | -
L-Arginine:tRNA(Arg) ligase (AMP-forming) | ATP + L-Arginine + H+ + tRNA(Arg) -> PPi + AMP + L-Arginyl-tRNA | cytosol | 6.1.1.19 | - | -
L-Asparagine:tRNA(Asn) ligase (AMP-forming) | ATP + H+ + L-Asparagine + tRNA(Asn) -> PPi + AMP + Asn-tRNA(Asn) | cytosol | 6.1.1.22 | - | -
L-Cysteine:tRNA(Cys) ligase (AMP-forming) | ATP + H+ + L-Cysteine + tRNA(Cys) -> PPi + AMP + L-Cysteinyl-tRNA(Cys) | cytosol | 6.1.1.16 | - | -
L-Glutamine:tRNA(Gln) ligase (AMP-forming) | ATP + L-Glutamine + H+ + tRNA(Gln) -> PPi + AMP + Gln-tRNA(Gln) | cytosol | 6.1.1.18 | - | -
Glycine:tRNA(Gly) ligase (AMP-forming) | ATP + Glycine + H+ + tRNA(Gly) -> PPi + AMP + Glycyl-tRNA(Gly) | cytosol | 6.1.1.14 | - | -
L-Histidine:tRNA(His) ligase (AMP-forming) | ATP + H+ + L-Histidine + tRNA(His) -> PPi + AMP + L-Histidyl-tRNA(His) | cytosol | 6.1.1.21 | - | -
L-Isoleucine:tRNA(Ile) ligase (AMP-forming) | ATP + H+ + L-Isoleucine + tRNA(Ile) -> PPi + AMP + L-Isoleucyl-tRNA(Ile) | cytosol | 6.1.1.5 | - | -
L-Leucine:tRNA(Leu) ligase (AMP-forming) | ATP + H+ + L-Leucine + tRNA(Leu) -> PPi + AMP + L-Leucyl-tRNA | cytosol | 6.1.1.4 | - | -
L-Methionine:tRNAMet ligase (AMP-forming) | ATP + L-Methionine + H+ + tRNA(Met) -> PPi + AMP + L-Methionyl-tRNA | cytosol | 6.1.1.10 | - | -
L-Phenylalanine:tRNA(Ala) ligase (AMP-forming) | ATP + L-Phenylalanine + H+ + tRNA(Phe) -> PPi + AMP + L-Phenylalanyl-tRNA(Phe) | cytosol | 6.1.1.20 | - | -
L-Proline:tRNA(Pro) ligase (AMP-forming) | ATP + H+ + L-Proline + tRNA(Pro) -> PPi + AMP + L-Prolyl-tRNA(Pro) | cytosol | 6.1.1.15 | - | -
L-Serine:tRNA(Ser) ligase (AMP-forming) | ATP + L-Serine + tRNA(Ser) -> PPi + AMP + L-Seryl-tRNA(Ser) | cytosol | 6.1.1.11 | - | -
L-Threonine:tRNA(Thr) ligase (AMP-forming) | ATP + L-Threonine + tRNA(Thr) -> PPi + AMP + L-Threonyl-tRNA(Thr) | cytosol | 6.1.1.3 | - | -
L-Tryptophan -tRNA(Trp) ligase (AMP-forming) | ATP + L-Tryptophan + H+ + tRNA(Trp) -> PPi + AMP + L-Tryptophanyl-tRNA(Trp) | cytosol | 6.1.1.2 | - | -
L-Valine:tRNAVal ligase (AMP-forming) | ATP + H+ + L-Valine + tRNA(Val) -> PPi + AMP + L-Valyl-tRNA(Val) | cytosol | 6.1.1.9 | - | -
L-Aspartate:tRNA(Asp) ligase (AMP-forming) | ATP + L-Aspartate + H+ + tRNA(Asp) -> PPi + AMP + L-Aspartyl-tRNA(Asp) | cytosol | 6.1.1.12, 6.1.1.23 | - | -